EMBL GEMs Xuhuaishuia manganoxidans DY6 4: PHAs Metabolism
Organism: Xuhuaishuia manganoxidans DY6 4
16 reactions and 2 genes.
The model file names no subsystems; reactions are grouped by the subsystem or pathway that their identifiers have in BiGG, VMH, KEGG or MetaCyc, so a group may be only a fragment of its pathway.

1. 3 Hydroxyacyl ACPCoA Transacylase
   (R)-3-Hydroxyoctanoyl-[acyl-carrier protein] + CoA ⇌ Acyl carrier protein + (R)-Hydroxyoctanoyl-CoA  (cytosol)

2. PHAPC80
   (R)-Hydroxyoctanoyl-CoA + Medium-chain length Polyhydroxyalkanoate growing. → CoA + C8:0-Medium-chain length Polyhydroxyalkanoate.  (cytosol)
   Genes: WP_076978950.1

3. DPHAPC80
   CoA + C8:0-Medium-chain length Polyhydroxyalkanoate. → (R)-Hydroxyoctanoyl-CoA + Medium-chain length Polyhydroxyalkanoate growing.  (cytosol)

4. 3R  3 Hydroxyacyl CoANADP oxidoreductase, EC 1.1.1.36
   3-Oxooctanoyl-CoA + H+ + NADPH ⇌ NADP+ + (R)-Hydroxyoctanoyl-CoA  (cytosol)
   Genes: WP_076979568.1

5. PHAPC100
   (R)-Hydroxydecanoyl-CoA + Medium-chain length Polyhydroxyalkanoate growing. → CoA + C10:0-Medium-chain length Polyhydroxyalkanoate.  (cytosol)
   Genes: WP_076978950.1

6. DPHAPC100
   CoA + C10:0-Medium-chain length Polyhydroxyalkanoate. → (R)-Hydroxydecanoyl-CoA + Medium-chain length Polyhydroxyalkanoate growing.  (cytosol)

7. PHAPC120
   (R)-3-Hydroxydodecanoyl-CoA + Medium-chain length Polyhydroxyalkanoate growing. → CoA + C12:0-Medium-chain length Polyhydroxyalkanoate.  (cytosol)
   Genes: WP_076978950.1

8. DPHAPC120
   CoA + C12:0-Medium-chain length Polyhydroxyalkanoate. → (R)-3-Hydroxydodecanoyl-CoA + Medium-chain length Polyhydroxyalkanoate growing.  (cytosol)

9. PHAPC121
   (R)-Hydroxydodecanoyl-5-en-CoA + Medium-chain length Polyhydroxyalkanoate growing. → CoA + C12:1-Medium-chain length Polyhydroxyalkanoate.  (cytosol)
   Genes: WP_076978950.1

10. DPHAPC121
   CoA + C12:1-Medium-chain length Polyhydroxyalkanoate. → (R)-Hydroxydodecanoyl-5-en-CoA + Medium-chain length Polyhydroxyalkanoate growing.  (cytosol)

11. PHAPC140
   (R)-3-hydroxytetradecanoyl-coa + Medium-chain length Polyhydroxyalkanoate growing. → CoA + C14:0-Medium-chain length Polyhydroxyalkanoate.  (cytosol)
   Genes: WP_076978950.1

12. DPHAPC140
   CoA + C14:0-Medium-chain length Polyhydroxyalkanoate. → (R)-3-hydroxytetradecanoyl-coa + Medium-chain length Polyhydroxyalkanoate growing.  (cytosol)

13. PHAPC141
   (R)-3-hydroxy-cis-myristol-7-eoyl-CoA + Medium-chain length Polyhydroxyalkanoate growing. → CoA + C14:1-Medium-chain length Polyhydroxyalkanoate.  (cytosol)
   Genes: WP_076978950.1

14. DPHAPC141
   CoA + C14:1-Medium-chain length Polyhydroxyalkanoate. → (R)-3-hydroxy-cis-myristol-7-eoyl-CoA + Medium-chain length Polyhydroxyalkanoate growing.  (cytosol)

15. PHAPC60
   (R)-Hydroxyhexanoyl-CoA + Medium-chain length Polyhydroxyalkanoate growing. → CoA + C6:0-Medium-chain length Polyhydroxyalkanoate  (cytosol)
   Genes: WP_076978950.1

16. DPHAPC60
   CoA + C6:0-Medium-chain length Polyhydroxyalkanoate → (R)-Hydroxyhexanoyl-CoA + Medium-chain length Polyhydroxyalkanoate growing.  (cytosol)